A KEGG organism pathway
Organism: Flavobacterium capsici (Prokaryotes > Bacteria > Bacteroidota > Flavobacterium)
Genes are placed on KEGG's reference pathway by orthology. The organism may not use every step.
Only part of this genome's gene assignments is listed here.

Reactions
- Chloroacetaldehyde => Chloroacetic acid. Chloroacetaldehyde + NAD+ + H2O <=> Chloroacetic acid + NADH + H+ (R05286, EC 1.2.1.3). Catalysed by aldehyde dehydrogenase (NAD+): RN605_04600, RN605_11775.
- trans-3-Chloroallyl aldehyde => trans-3-Chloroacrylic acid. trans-3-Chloroallyl aldehyde + H2O <=> trans-3-Chloroacrylic acid + 2 H+ (R05237, EC 1.2.1.3). Catalysed by aldehyde dehydrogenase (NAD+): RN605_04600, RN605_11775.
- cis-3-Chloroallyl aldehyde => cis-3-Chloroacrylic acid. cis-3-Chloroallyl aldehyde + H2O <=> cis-3-Chloroacrylic acid + 2 H+ (R05238, EC 1.2.1.3). Catalysed by aldehyde dehydrogenase (NAD+): RN605_04600, RN605_11775.

This pathway is Chloroalkane and chloroalkene degradation - Flavobacterium capsici.
KEGG pathway fcj00625
Class: Metabolism > Xenobiotics biodegradation and metabolism
